Organism: Danio rerio

Ligands in cell-cell communication lists:
f2: listed by ConnectomeDB2025; inferred from the human pair; PMID 12732212

Receptor: f2rl2